Nitrate reduction (assimilation) in Shimwellia blattae DSM 4481 = NBRC 105725

Class: Nitrogen metabolism. Proteins placed by automatic annotation (unreviewed entries).

Member: nitrite reductase (cytochrome; ammonia-forming) (EC 1.7.2.2). Genes: nrfA (EBL_c30820, I2BC98)
  6 Fe(III)-[cytochrome c] + NH4(+) + 2 H2O = 6 Fe(II)-[cytochrome c] + nitrite + 8 H(+) [RHEA:13089]
Other members. Genes: nirB (EBL_c02490, I2B4D0)
